Organism: Stachybotrys elegans. Proteins placed by automatic annotation (unreviewed entries).

Member: 2-methoxy-6-polyprenyl-1,4-benzoquinol methylase (EC 2.1.1.201). Genes: COQ5 (B0I35DRAFT_480663, A0A8K0WQ17)
  a 2-methoxy-6-(all-trans-polyprenyl)benzene-1,4-diol + S-adenosyl-L-methionine = a 5-methoxy-2-methyl-3-(all-trans-polyprenyl)benzene-1,4-diol + S-adenosyl-L-homocysteine + H(+) [RHEA:28286]
Member: 3-demethylubiquinol 3-O-methyltransferase (EC 2.1.1.64); polyprenyldihydroxybenzoate methyltransferase (EC 2.1.1.114). Genes: COQ3 (B0I35DRAFT_478075, A0A8K0SSF8)
  a 3-demethylubiquinol + S-adenosyl-L-methionine = a ubiquinol + S-adenosyl-L-homocysteine + H(+) [RHEA:44380]
  a 3-demethylubiquinone + S-adenosyl-L-methionine = a ubiquinone + S-adenosyl-L-homocysteine [RHEA:81215]
  a 3,4-dihydroxy-5-(all-trans-polyprenyl)benzoate + S-adenosyl-L-methionine = a 4-hydroxy-3-methoxy-5-(all-trans-polyprenyl)benzoate + S-adenosyl-L-homocysteine + H(+) [RHEA:44452]
Member: 4-hydroxybenzoate polyprenyltransferase (EC 2.5.1.39). Genes: B0I35DRAFT_511707 (A0A8K0WRT5)
  an all-trans-polyprenyl diphosphate + 4-hydroxybenzoate = a 4-hydroxy-3-(all-trans-polyprenyl)benzoate + diphosphate [RHEA:44504]
Member: 3-demethoxyubiquinol 3-hydroxylase (EC 1.14.99.60). Genes: COQ7 (B0I35DRAFT_474870, A0A8K0T1G1)
  a 5-methoxy-2-methyl-3-(all-trans-polyprenyl)benzene-1,4-diol + AH2 + O2 = a 3-demethylubiquinol + A + H2O [RHEA:50908]
Member: 4-hydroxy-3-methoxy-5-polyprenylbenzoate decarboxylase (EC 4.1.1.130). Genes: COQ4 (B0I35DRAFT_413116, A0A8K0SIB7)
  a 4-hydroxy-3-methoxy-5-(all-trans-polyprenyl)benzoate + H(+) = a 2-methoxy-6-(all-trans-polyprenyl)phenol + CO2 [RHEA:81179]
Member: 2-methoxy-6-polyprenylphenol 4-hydroxylase (EC 1.14.15.46); 4-hydroxy-3-polyprenylbenzoate 5-hydroxylase (EC 1.14.15.45). Genes: COQ6 (B0I35DRAFT_473539, A0A8K0T2B1)
  a 2-methoxy-6-(all-trans-polyprenyl)phenol + 2 reduced [2Fe-2S]-[ferredoxin] + O2 + 2 H(+) = a 2-methoxy-6-(all-trans-polyprenyl)benzene-1,4-diol + 2 oxidized [2Fe-2S]-[ferredoxin] + H2O [RHEA:81183]
  a 4-hydroxy-3-(all-trans-polyprenyl)benzoate + 2 reduced [2Fe-2S]-[ferredoxin] + O2 + 2 H(+) = a 3,4-dihydroxy-5-(all-trans-polyprenyl)benzoate + 2 oxidized [2Fe-2S]-[ferredoxin] + H2O [RHEA:81195]
Other members. Genes: B0I35DRAFT_349494 (A0A8K0SUP0), B0I35DRAFT_350998 (A0A8K0T0G7)

Pathway: ubiquinone biosynthesis (cofactor biosynthesis) in Stachybotrys elegans.
